Organism: Promethearchaeum syntrophicum, genome GCF_008000775.1 (Asgardarchaeota); 17 of 33 orthologous groups of one pathway present.

- RplA, Ribosomal protein L1 (COG0081): DSAG12_RS08855 (WP_147662853.1, 219 aa)
- RplB, Ribosomal protein L2 (COG0090): DSAG12_RS02635 (WP_147661660.1, 239 aa)
- RplC, Ribosomal protein L3 (COG0087): DSAG12_RS03450 (WP_147661810.1, 338 aa)
- RplD, Ribosomal protein L4 (COG0088): DSAG12_RS03445 (WP_147661809.1, 262 aa)
- RplE, Ribosomal protein L5 (COG0094): DSAG12_RS05830 (WP_147662265.1, 190 aa)
- RplF, Ribosomal protein L6P/L9E (COG0097): DSAG12_RS05815 (WP_147662263.1, 193 aa)
- RplJ, Ribosomal protein L10 (COG0244): DSAG12_RS08860 (WP_147662854.1, 312 aa)
- RplK, Ribosomal protein L11 (COG0080): DSAG12_RS08850 (WP_147662852.1, 163 aa)
- RplM, Ribosomal protein L13 (COG0102): DSAG12_RS07910 (WP_147662670.1, 158 aa)
- RplN, Ribosomal protein L14 (COG0093): DSAG12_RS05845 (WP_147662268.1, 142 aa)
- RplO, Ribosomal protein L15 (COG0200): DSAG12_RS05785 (WP_147662257.1, 163 aa)
- RplP, Ribosomal protein L16/L10AE (COG0197): DSAG12_RS12295 (WP_147663560.1, 195 aa)
- RplR, Ribosomal protein L18 (COG0256): DSAG12_RS05800 (WP_147662260.1, 195 aa)
- RplV, Ribosomal protein L22 (COG0091): DSAG12_RS05870 (WP_147662273.1, 155 aa)
- RplW, Ribosomal protein L23 (COG0089): DSAG12_RS03440 (WP_147661808.1, 87 aa)
- RpmC, Ribosomal protein L29 (COG0255): DSAG12_RS05860 (WP_147662271.1, 66 aa)
- RpmD, Ribosomal protein L30/L7E (COG1841): DSAG12_RS05790 (WP_147662258.1, 221 aa)
Not found in this genome: RplI (COG0359), RplL (COG0222), RplQ (COG0203), RplS (COG0335), RplT (COG0292), RplU (COG0261), RplX (COG0198), RplY (COG1825), RpmA (COG0211), RpmB (COG0227), RpmE (COG0254), RpmF (COG0333), RpmG (COG0267), RpmH (COG0230), RpmI (COG0291), RpmJ (COG0257)

Pathway or system: Ribosome 50S subunit.
